Organism: Alternaria burnsii. Proteins placed by automatic annotation (unreviewed entries).

Sub-pathway: D-ribose 5-phosphate from D-ribulose 5-phosphate (non-oxidative stage)
Step 1 of 1: ribose-5-phosphate isomerase (EC 5.3.1.6). Genes: GT037_010179 (A0A8H7ED88)
  aldehydo-D-ribose 5-phosphate = D-ribulose 5-phosphate [RHEA:14657]

Sub-pathway: D-glyceraldehyde 3-phosphate and beta-D-fructose 6-phosphate from D-ribose 5-phosphate and D-xylulose 5-phosphate (non-oxidative stage)
Step 2 of 3: transaldolase (EC 2.2.1.2). Genes: GT037_001638 (A0A8H7BDT3)
  D-sedoheptulose 7-phosphate + D-glyceraldehyde 3-phosphate = D-erythrose 4-phosphate + beta-D-fructose 6-phosphate [RHEA:17053]

Sub-pathway: D-ribulose 5-phosphate from D-glucose 6-phosphate (oxidative stage)
Step 1 of 3: glucose-6-phosphate dehydrogenase (NADP(+)) (EC 1.1.1.49); glucose-6-phosphate dehydrogenase [NAD(P)(+)] (EC 1.1.1.363). Genes: GT037_009277 (A0A8H7B4P5)
  D-glucose 6-phosphate + NADP(+) = 6-phospho-D-glucono-1,5-lactone + NADPH + H(+) [RHEA:15841]
Step 3 of 3: phosphogluconate dehydrogenase (NADP(+)-dependent, decarboxylating) (EC 1.1.1.44). Genes: GT037_011232 (A0A8H7E9T8)
  6-phospho-D-gluconate + NADP(+) = D-ribulose 5-phosphate + CO2 + NADPH [RHEA:10116]

Sub-pathway: D-xylulose 5-phosphate from D-ribulose 5-phosphate (non-oxidative stage)
Step 1 of 1: ribulose-phosphate 3-epimerase (EC 5.1.3.1). Genes: GT037_006947 (A0A8H7B9G4)
  D-ribulose 5-phosphate = D-xylulose 5-phosphate [RHEA:13677]

Not placed at a step:
Other members. Genes: GT037_006075 (A0A8H7B3B5), GT037_002356 (A0A8H7BCV3)

Pathway: pentose phosphate pathway (carbohydrate degradation) in Alternaria burnsii.
